Organism: Vanilla planifolia
Source: MapMan bin assignment (PLAZA 5.0)

Genes assigned to this bin (1):
- HPP92_012793

MapMan bin: Protein translocation > endoplasmic reticulum > co-translational insertion system > SRP (signal recognition particle) complex > component SRP72
Identifier: 23.3.1.1.2
Parent bin: Protein translocation > endoplasmic reticulum > co-translational insertion system > SRP (signal recognition particle) complex
